# Mismatch repair - Simiduia agarivorans
KEGG pathway saga03430
Organism: Simiduia agarivorans (Prokaryotes > Bacteria > other Gammaproteobacteria > Simiduia)
Derived from the reference map by orthology, which does not show that the pathway is active here.
Class: Genetic Information Processing > Replication and repair

Genes:
M5M_19395: DNA mismatch repair protein MutS [K03555]
mutL (M5M_15340): DNA mismatch repair protein [K03572]
M5M_03005: hypothetical protein [K03657; EC 5.6.2.4]
uvrD (M5M_12590): DNA-dependent helicase II [K03657; EC 5.6.2.4]
sbcB (M5M_08055): exonuclease I [K01141; EC 3.1.11.1]
M5M_19270: exodeoxyribonuclease VII large subunit [K03601; EC 3.1.11.6]
M5M_09800: exodeoxyribonuclease VII small subunit [K03602; EC 3.1.11.6]
M5M_03435: single-stranded-DNA-specific exonuclease RecJ [K07462; EC 3.1.-.-]
M5M_08960: single-stranded DNA-binding protein [K03111]
dnaE (M5M_05195): DNA polymerase III subunit alpha [K02337; EC 2.7.7.7]
M5M_12445: DNA polymerase III subunit beta [K02338; EC 2.7.7.7]
M5M_18115: DNA polymerase III subunits gamma and tau [K02343; EC 2.7.7.7]
holA (M5M_17260): DNA polymerase III subunit delta [K02340; EC 2.7.7.7]
M5M_03620: DNA polymerase III subunit delta' [K02341; EC 2.7.7.7]
M5M_01570: exonuclease [K02342; EC 2.7.7.7]
M5M_01765: DNA polymerase III subunit epsilon [K02342; EC 2.7.7.7]
M5M_05665: DNA polymerase III subunit chi [K02339; EC 2.7.7.7]
M5M_00330: NAD-dependent DNA ligase [K01972; EC 6.5.1.2]
